Phosphatidylethanolamine biosynthesis in Streptomonospora alba

Class: Phospholipid metabolism. Proteins placed by automatic annotation (unreviewed entries).

Sub-pathway: phosphatidylethanolamine from CDP-diacylglycerol
Step 2 of 2: phosphatidylserine decarboxylase (EC 4.1.1.65). Genes: psd (LP52_02160, A0A0C2JN55)
  a 1,2-diacyl-sn-glycero-3-phospho-L-serine + H(+) = a 1,2-diacyl-sn-glycero-3-phosphoethanolamine + CO2 [RHEA:20828]
